S-adenosyl-L-methionine biosynthesis in Swaminathania salitolerans

Class: Amino-acid biosynthesis. Proteins placed by automatic annotation (unreviewed entries).

Other members. Genes: metK2 (SSA02_19390, A0A511BR10)
